Pathway: ABC transporters - Paenarthrobacter ureafaciens
KEGG pathway pue02010
Organism: Paenarthrobacter ureafaciens (Prokaryotes > Bacteria > Actinomycetota > Paenarthrobacter)
Genes are placed on KEGG's reference pathway by orthology. The organism may not use every step.
Class: Environmental Information Processing > Membrane transport

Interactions and regulation (reference wiring, genes placed by orthology):
  Key: -> activation, -| inhibition, => induced expression, =| repressed expression, --- binding, -+- dissociation, ..> indirect effect, -/- lost interaction, ... state change.
  Orthophosphate is linked to the complex of FV140_00955 [pstB] + pstA + pstC + pstS (relation type not given)
  Teichoic acid is linked to FV140_16970 [tagH] (relation type not given)
  Alkanesulfonate is linked to the complex of FV140_16705 [ssuB] + FV140_16700 [ssuC] + FV140_16710 [ssuA] (relation type not given)
  Lipo-oligosaccharide is linked to the complex of FV140_06185 [nodI] + FV140_06190 [nodJ]/FV140_06195 [nodJ] (relation type not given)
  Hemine is linked to the complex of FV140_21830 [hrtA] + FV140_21825 [hrtB] (relation type not given)
  Fe3+ is linked to the complex of FV140_03550 [afuC]/FV140_10010 [afuC] + FV140_03555 [afuB]/FV140_10015 [afuB] + FV140_03560 [afuA] (relation type not given)
  Molybdate is linked to the complex of FV140_18565 [modC] + modB + modA (relation type not given)
  L-Cystine is linked to the complex of FV140_05290 [tcyC] + FV140_05295 [tcyB] + FV140_05300 [tcyA] (relation type not given)
  L-Glutamate is linked to the complex of FV140_15255 [gluA] + FV140_15270 [gluD] + FV140_15265 [gluC] + FV140_15260 [gluB] (relation type not given)
  Maltose/Maltodextrin is linked to ugpC (relation type not given)
  Betaine/Choline/L-Proline is linked to the complex of FV140_15500 [opuA] + FV140_15490 [opuBD]/FV140_15495 [opuBD] + FV140_15485 [opuC] (relation type not given)
  Galactose oligosaccharide/Cyclomaltodextrin/Maltodextrin is linked to ugpC (relation type not given)
  L-Valine/L-Leucine/L-Isoleucine is linked to the complex of FV140_06390 [livF] + FV140_06395 [livG] + FV140_06400 [livM] + FV140_06405 [livH] + FV140_06380 [livK] (relation type not given)
  Melibiose/Raffinose/Isomaltotriose is linked to the complex of ugpC + FV140_02985 [msmG] group (FV140_02985 [msmG], FV140_07535 [msmG], FV140_09585 [msmG], FV140_16380 [msmG]) + FV140_02980 [msmF] group (FV140_02980 [msmF], FV140_07540 [msmF], FV140_09590 [msmF], FV140_16385 [msmF]) + FV140_02975 [msmE] group (FV140_02975 [msmE], FV140_07545 [msmE], FV140_09595 [msmE], FV140_16390 [msmE]) (relation type not given)
  Mannitol/D-Sorbitol is linked to ugpC (relation type not given)
  Sucrose/Maltose/alpha,alpha-Trehalose is linked to ugpC (relation type not given)
  Aldotetraouronic acid is linked to the complex of FV140_07140 [lplC]/FV140_17365 [lplC] + FV140_07135 [lplB]/FV140_17370 [lplB] + FV140_07145 [lplA]/FV140_17375 [lplA] (relation type not given)
  Oligopeptide is linked to the complex of FV140_15360 [oppF] + FV140_15365 [oppC] + FV140_15370 [oppB] + FV140_15375 [oppA] (relation type not given)
  alpha,alpha-Trehalose/Maltose is linked to the complex of FV140_02475 [thuG]/FV140_18380 [thuG] + FV140_02470 [thuF]/FV140_18385 [thuF] + FV140_18390 [thuE] (relation type not given)
  N-Acetyl-D-glucosamine is linked to the complex of FV140_03040 [ngcG] + FV140_03035 [ngcF] + ngcE (relation type not given)
  Glutathione is linked to the complex of FV140_20150 [gsiA] + FV140_20155 [gsiD] + FV140_20160 [gsiC] + FV140_20145 [gsiB] (relation type not given)
  Cellobiose is linked to ugpC (relation type not given)
  alpha-1,5-L-Arabinobiose/alpha-1,5-L-Arabinotriose/alpha-1,5-L-Arabinotetraose is linked to ugpC (relation type not given)
  Chitobiose is linked to ugpC (relation type not given)
  Manganese is linked to the complex of FV140_17200 [mntA] + FV140_17195 [mntB] + FV140_17205 [mntC] (relation type not given)
  Coelichelin/Fe-enterobactin is linked to the complex of FV140_19630 [fagD] + FV140_19625 [fepD] + FV140_19615 [fepC] + FV140_19620 [fepG] (relation type not given)
  D-Glucose/D-Mannose is linked to the complex of ugpC + FV140_09545 [gtsC] + FV140_09540 [gtsB] + FV140_09535 [gtsA] (relation type not given)
  Adenosine/Inosine/Uridine is linked to the complex of FV140_06290 [bmpA] + FV140_06305 [nupC] + FV140_06295 [nupA] + FV140_06300 [nupB] (relation type not given)
  D-Xylose is linked to the complex of FV140_09185 [xylG] + FV140_09190 [xylH] + FV140_09180 [xylF] (relation type not given)
  AI-2/D-Ribose/D-Xylose is linked to the complex of FV140_09955 [rbsA] group (FV140_09955 [rbsA], FV140_10750 [rbsA], FV140_21005 [rbsA], FV140_21060 [rbsA], FV140_21125 [rbsA]) + FV140_09115 [rbsC] group (FV140_09115 [rbsC], FV140_09960 [rbsC], FV140_20995 [rbsC], FV140_21000 [rbsC], FV140_21065 [rbsC], FV140_21130 [rbsC], FV140_21135 [rbsC], FV140_21415 [rbsC]) + FV140_09125 [rbsB] group (FV140_09125 [rbsB], FV140_09965 [rbsB], FV140_20990 [rbsB], FV140_21055 [rbsB], FV140_21140 [rbsB], FV140_21425 [rbsB]) (relation type not given)
  Biotin is linked to the complex of FV140_10700 [bioN] + FV140_10705 [bioM] + FV140_10710 [bioY] (relation type not given)
  Biotin is linked to the complex of FV140_19115 [ecfT] + FV140_10710 [bioY] (relation type not given)
  sn-Glycerol 3-phosphate is linked to the complex of FV140_02370 [ugpE]/FV140_15955 [ugpE] + FV140_02375 [ugpA]/FV140_15950 [ugpA] + FV140_02365 [ugpB]/FV140_15960 [ugpB] (relation type not given)

Genes:
  FV140_16710: aliphatic sulfonate ABC transporter substrate-binding protein [K15553]
  FV140_16700: ABC transporter permease subunit [K15554]
  FV140_16705: ABC transporter ATP-binding protein [K15555; EC 7.6.2.14]
  modA (FV140_18575): molybdate ABC transporter substrate-binding protein [K02020]
  modB (FV140_18570): molybdate ABC transporter permease subunit [K02018]
  FV140_18565: ATP-binding cassette domain-containing protein [K02017; EC 7.3.2.5]
  FV140_03560: iron ABC transporter substrate-binding protein [K02012]
  FV140_03555: iron ABC transporter permease [K02011]
  FV140_10015: iron ABC transporter permease [K02011]
  FV140_03550: ABC transporter ATP-binding protein [K02010; EC 7.2.2.7]
  FV140_10010: ABC transporter ATP-binding protein [K02010; EC 7.2.2.7]
  FV140_15485: ABC transporter substrate-binding protein [K05845]
  FV140_15490: ABC transporter permease [K05846]
  FV140_15495: ABC transporter permease [K05846]
  FV140_15500: ABC transporter ATP-binding protein [K05847; EC 7.6.2.9]
  ugpC (FV140_04710): sn-glycerol-3-phosphate ABC transporter ATP-binding protein UgpC [K10112; EC 7.5.2.-]
  FV140_02975: extracellular solute-binding protein [K10117]
  FV140_07545: extracellular solute-binding protein [K10117]
  FV140_09595: extracellular solute-binding protein [K10117]
  FV140_16390: extracellular solute-binding protein [K10117]
  FV140_02980: sugar ABC transporter permease [K10118]
  FV140_07540: sugar ABC transporter permease [K10118]
  FV140_09590: sugar ABC transporter permease [K10118]
  FV140_16385: sugar ABC transporter permease [K10118]
  FV140_02985: carbohydrate ABC transporter permease [K10119]
  FV140_07535: carbohydrate ABC transporter permease [K10119]
  FV140_09585: carbohydrate ABC transporter permease [K10119]
  FV140_16380: carbohydrate ABC transporter permease [K10119]
  FV140_07145: sugar ABC transporter substrate-binding protein [K17318]
  FV140_17375: extracellular solute-binding protein [K17318]
  FV140_07135: sugar ABC transporter permease [K17319]
  FV140_17370: sugar ABC transporter permease [K17319]
  FV140_07140: carbohydrate ABC transporter permease [K17320]
  FV140_17365: carbohydrate ABC transporter permease [K17320]
  FV140_18390: ABC transporter substrate-binding protein [K10236]
  FV140_02470: sugar ABC transporter permease [K10237]
  FV140_18385: sugar ABC transporter permease [K10237]
  FV140_02475: carbohydrate ABC transporter permease [K10238]
  FV140_18380: carbohydrate ABC transporter permease [K10238]
  ngcE (FV140_03030): carbohydrate ABC transporter, N-acetylglucosamine/diacetylchitobiose-binding protein [K10200]
  FV140_03035: sugar ABC transporter permease [K10201]
  FV140_03040: carbohydrate ABC transporter permease [K10202]
  FV140_06110: sugar ABC transporter substrate-binding protein [K10546]
  FV140_06115: sugar ABC transporter permease [K10547]
  FV140_06120: sugar ABC transporter ATP-binding protein [K10548; EC 7.5.2.-]
  FV140_06290: BMP family ABC transporter substrate-binding protein [K07335]
  FV140_06300: ABC transporter permease [K23535]
  FV140_06305: ABC transporter permease [K23536]
  FV140_06295: ABC transporter ATP-binding protein [K23537]
  FV140_09535: carbohydrate ABC transporter substrate-binding protein [K17315]
  FV140_09540: sugar ABC transporter permease [K17316]
  FV140_09545: carbohydrate ABC transporter permease [K17317]
  FV140_09125: sugar ABC transporter substrate-binding protein [K10439]
  FV140_09965: substrate-binding domain-containing protein [K10439]
  FV140_20990: ABC transporter substrate-binding protein [K10439]
  FV140_21055: sugar ABC transporter substrate-binding protein [K10439]
  FV140_21140: sugar ABC transporter substrate-binding protein [K10439]
  FV140_21425: substrate-binding domain-containing protein [K10439]
  FV140_09115: ABC transporter permease [K10440]
  FV140_09960: ABC transporter permease [K10440]
  FV140_20995: ABC transporter permease [K10440]
  FV140_21000: ABC transporter permease [K10440]
  FV140_21065: ABC transporter permease [K10440]
  FV140_21130: ABC transporter permease [K10440]
  FV140_21135: ABC transporter permease [K10440]
  FV140_21415: ABC transporter permease [K10440]
  FV140_09955: sugar ABC transporter ATP-binding protein [K10441; EC 7.5.2.7]
  FV140_10750: sugar ABC transporter ATP-binding protein [K10441; EC 7.5.2.7]
  FV140_21005: sugar ABC transporter ATP-binding protein [K10441; EC 7.5.2.7]
  FV140_21060: sugar ABC transporter ATP-binding protein [K10441; EC 7.5.2.7]
  FV140_21125: sugar ABC transporter ATP-binding protein [K10441; EC 7.5.2.7]
  FV140_09180: sugar ABC transporter substrate-binding protein [K10543]
  FV140_09190: sugar ABC transporter permease [K10544]
  FV140_09185: sugar ABC transporter ATP-binding protein [K10545; EC 7.5.2.10]
  FV140_02365: ABC transporter substrate-binding protein [K05813]
  FV140_15960: ABC transporter substrate-binding protein [K05813]
  FV140_02375: sugar ABC transporter permease [K05814]
  FV140_15950: sugar ABC transporter permease [K05814]
  FV140_02370: carbohydrate ABC transporter permease [K05815]
  FV140_15955: carbohydrate ABC transporter permease [K05815]
  pstS (FV140_00940): phosphate ABC transporter substrate-binding protein PstS [K02040]
  pstC (FV140_00945): phosphate ABC transporter permease subunit PstC [K02037]
  pstA (FV140_00950): phosphate ABC transporter permease PstA [K02038]
  FV140_00955: phosphate ABC transporter ATP-binding protein [K02036; EC 7.3.2.1]
  FV140_15260: glutamate ABC transporter substrate-binding protein [K10005]
  FV140_15265: amino acid ABC transporter permease [K10006]
  FV140_15270: amino acid ABC transporter permease [K10007]
  FV140_15255: amino acid ABC transporter ATP-binding protein [K10008; EC 7.4.2.1]
  FV140_05300: amino acid ABC transporter substrate-binding protein [K02424]
  FV140_05295: amino acid ABC transporter permease [K10009]
  FV140_05290: amino acid ABC transporter ATP-binding protein [K10010; EC 7.4.2.1]
  FV140_06380: ABC transporter substrate-binding protein [K01999]
  FV140_06405: branched-chain amino acid ABC transporter permease [K01997]
  FV140_06400: branched-chain amino acid ABC transporter permease [K01998]
  FV140_06395: ABC transporter ATP-binding protein [K01995]
  FV140_06390: ABC transporter ATP-binding protein [K01996]
  FV140_15375: ABC transporter substrate-binding protein [K15580]
  FV140_15370: ABC transporter permease [K15581]
  FV140_15365: ABC transporter permease [K15582]
  FV140_15360: ABC transporter ATP-binding protein [K10823]
  FV140_20145: ABC transporter family substrate-binding protein [K13889]
  FV140_20160: ABC transporter permease [K13890]
  FV140_20155: ABC transporter permease [K13891]
  FV140_20150: ABC transporter ATP-binding protein [K13892]
  FV140_19630: iron-siderophore ABC transporter substrate-binding protein [K25286]
  FV140_19625: iron chelate uptake ABC transporter family permease subunit [K23186]
  FV140_19620: iron chelate uptake ABC transporter family permease subunit [K23187]
  FV140_19615: ABC transporter ATP-binding protein [K23188; EC 7.2.2.17, 7.2.2.-]
  FV140_17205: metal ABC transporter substrate-binding protein [K11601]
  FV140_17195: metal ABC transporter permease [K11602]
  FV140_17200: metal ABC transporter ATP-binding protein [K11603; EC 7.2.2.5]
  FV140_10710: biotin transporter BioY [K03523]
  FV140_10700: energy-coupling factor transporter transmembrane protein EcfT [K16783]
  FV140_10705: ABC transporter ATP-binding protein [K16784; EC 7.6.2.-]
  FV140_19115: energy-coupling factor transporter transmembrane protein EcfT [K16785]
  FV140_16970: ABC transporter ATP-binding protein [K09693; EC 7.5.2.4]
  FV140_06190: ABC transporter permease [K09694]
  FV140_06195: ABC transporter [K09694]
  FV140_06185: ABC transporter ATP-binding protein [K09695]
  FV140_21825: ABC transporter permease [K09813]
  FV140_21830: ABC transporter ATP-binding protein [K09814; EC 7.6.2.-]
  FV140_14540: ABC transporter permease [K09811]
  ftsE (FV140_14545): cell division ATP-binding protein FtsE [K09812]
  FV140_05515: ABC transporter ATP-binding protein [K18887]
  FV140_18185: ABC transporter ATP-binding protein [K18887]
  FV140_05520: ABC transporter ATP-binding protein [K18888]
  FV140_18180: ABC transporter ATP-binding protein [K18888]
  cydD (FV140_08690): thiol reductant ABC exporter subunit CydD [K16014]
  FV140_05110: ATP-binding cassette domain-containing protein [K05685; EC 7.6.2.-]
  FV140_20880: ATP-binding cassette domain-containing protein [K05685; EC 7.6.2.-]
  FV140_17190: ABC-F family ATP-binding cassette domain-containing protein [K18230]
